# Ascorbate and aldarate metabolism - Gavialis gangeticus (Gharial)
KEGG pathway ggn00053
Organism: Gavialis gangeticus (Gharial) (Eukaryotes > Animals > Reptiles > Crocodylia)
Derived from the reference map by orthology, which does not show that the pathway is active here.
Class: Metabolism > Carbohydrate metabolism

[Ascorbate biosynthesis, animals, glucose-1P => ascorbate (module M00129, complete in this genome)]
(1) D-Glucose 1-phosphate => UDP-glucose. UTP + D-Glucose 1-phosphate <=> Diphosphate + UDP-glucose (R00289, EC 2.7.7.9). Catalysed by UTP--glucose-1-phosphate uridylyltransferase: UGP2 (109296951).
(2) UDP-glucose => UDP-glucuronate. UDP-glucose + H2O + 2 NAD+ <=> UDP-glucuronate + 2 NADH + 2 H+ (R00286, EC 1.1.1.22). Catalysed by UDPglucose 6-dehydrogenase: 109290199, UGDH (109303946).
(3) UDP-glucuronate <=> beta-D-Glucuronoside. UDP-glucuronate + ROH <=> UDP + beta-D-Glucuronoside (R01383, EC 2.4.1.17). Catalysed by glucuronosyltransferase: 109300926, 109301238, 109301770, 109301956.
(4) beta-D-Glucuronoside => D-Glucuronate. H2O + beta-D-Glucuronoside <=> D-Glucuronate + Alcohol (R01478, EC 3.2.1.31). Catalysed by beta-glucuronidase: GUSB (109293439); klotho: KL (109302920).
(5) D-Glucuronate <=> L-Gulonate. L-Gulonate + NADP+ <=> D-Glucuronate + NADPH + H+ (R01481, EC 1.1.1.2). Catalysed by alcohol dehydrogenase (NADP+): AKR1A1 (109286718).
(6) L-Gulonate <=> L-Gulono-1,4-lactone. L-Gulono-1,4-lactone + H2O <=> L-Gulonate (R02933, EC 3.1.1.17). Catalysed by gluconolactonase: 109302405, RGN (109303084).
(7) L-Gulono-1,4-lactone => Ascorbate. L-Gulono-1,4-lactone + Oxygen <=> L-xylo-Hexulonolactone + Hydrogen peroxide (R03184, EC 1.1.3.8). Catalysed by L-gulonolactone oxidase: 109300224. Then: Ascorbate <=> L-xylo-Hexulonolactone (R00647). Non-enzymatic. Alternatively: L-Gulono-1,4-lactone + Oxygen <=> Ascorbate + Hydrogen peroxide (R10053, EC 1.1.3.8). Catalysed by L-gulonolactone oxidase: 109300224.

[Further reactions]
* myo-Inositol => D-Glucuronate. myo-Inositol + Oxygen <=> D-Glucuronate + H2O (R01184, EC 1.13.99.1). Catalysed by inositol oxygenase: MIOX (109292292).
* UDP-glucuronate => D-Glucuronate. UDP-glucuronate + H2O <=> UDP + D-Glucuronate (R08615, EC 2.4.1.17). Catalysed by glucuronosyltransferase: 109300926, 109301238, 109301770, 109301956.
* D-Glucuronolactone <=> D-Glucarate. D-Glucuronolactone + NAD+ + 2 H2O <=> D-Glucarate + NADH + H+ (R02957, EC 1.2.1.3). Catalysed by aldehyde dehydrogenase (NAD+): ALDH2 (109290562), ALDH3A2 (109293320); aldehyde dehydrogenase family 9 member A1: ALDH9A1 (109305349); aldehyde dehydrogenase family 7 member A1: ALDH7A1 (109297204).
* 2,5-Dioxopentanoate <=> 2-Oxoglutarate. 2,5-Dioxopentanoate + NADP+ + H2O <=> 2-Oxoglutarate + NADPH + H+ (R00264, EC 1.2.1.3). Catalysed by aldehyde dehydrogenase (NAD+): ALDH2, ALDH3A2.

[Modules complete in this genome]
* Ascorbate biosynthesis, animals, glucose-1P => ascorbate (M00129)
